Organism: Plasmodiophora brassicae. Proteins placed by automatic annotation (unreviewed entries).

Sub-pathway: acetoacetate and fumarate from L-phenylalanine
Step 2 of 6: tyrosine transaminase (EC 2.6.1.5); aromatic-amino-acid transaminase (EC 2.6.1.57). Genes: PBRA_008516 (A0A0G4J1K6)
  L-tyrosine + 2-oxoglutarate = 3-(4-hydroxyphenyl)pyruvate + L-glutamate [RHEA:15093]
Step 6 of 6: fumarylacetoacetase (EC 3.7.1.2). Genes: PBRA_003628 (A0A0G4IIA9)
  4-fumarylacetoacetate + H2O = acetoacetate + fumarate + H(+) [RHEA:10244]

Not placed at a step:
Other members. Genes: PBRA_000086 (A0A0G4IGH1)

Pathway: L-phenylalanine degradation (amino-acid degradation) in Plasmodiophora brassicae.
